Organism: Ichthyobacterium seriolicida JBKA-6, genome GCF_002369955.1 (Bacteroidota); 3 of 8 orthologous groups of one pathway present.

- UbiE, Ubiquinone/menaquinone biosynthesis C-methylase UbiE/MenG (COG2226): JBKA6_RS04200 (WP_096686161.1, 241 aa), JBKA6_RS05425 (WP_096686620.1, 241 aa)
- BioA, Adenosylmethionine-8-amino-7-oxononanoate aminotransferase (COG0161; EC 2.6.1.62): JBKA6_RS06025 (WP_096686839.1, 439 aa)
- BirA2, Biotin-protein ligase (COG0340; EC 6.3.4.15): JBKA6_RS06385 (WP_096686962.1, 242 aa)
Not found in this genome: CypX (COG2124), BioW (COG1424), BioF (COG0156), BioD (COG0132), BioB (COG0502)

Pathway or system: Biotin biosynthesis.
